Organism: Conidiobolus coronatus NRRL 28638. Proteins placed by automatic annotation (unreviewed entries).

Sub-pathway: alpha-D-mannose 1-phosphate from D-fructose 6-phosphate
Step 2 of 2: phosphomannomutase (EC 5.4.2.8). Genes: CONCODRAFT_87203 (A0A137NWK1)
  alpha-D-mannose 1-phosphate = D-mannose 6-phosphate [RHEA:11140]

Sub-pathway: GDP-alpha-D-mannose from alpha-D-mannose 1-phosphate (GTP route)
Step 1 of 1: mannose-1-phosphate guanylyltransferase (EC 2.7.7.13). Genes: CONCODRAFT_43195 (A0A137NWV9)
  alpha-D-mannose 1-phosphate + GTP + H(+) = GDP-alpha-D-mannose + diphosphate [RHEA:15229]

Pathway: GDP-alpha-D-mannose biosynthesis (nucleotide-sugar biosynthesis) in Conidiobolus coronatus NRRL 28638.
